Biosynthesis of various plant secondary metabolites - Planococcus shixiaomingii
KEGG pathway pshx00999
Organism: Planococcus shixiaomingii (Prokaryotes > Bacteria > Bacilli > Planococcus)
Projected from a reference pathway through KEGG orthologs, so not all of it need apply to this organism.
Only part of this genome's gene assignments is listed here.
Class: Metabolism > Biosynthesis of other secondary metabolites

[Reactions]
- L-Methionine => S-Adenosyl-L-methionine. Orthophosphate + Diphosphate + S-Adenosyl-L-methionine <=> ATP + L-Methionine + H2O (R00177, EC 2.5.1.6). Catalysed by S-adenosylmethionine synthetase: metK (QWY21_06975).
- cis-beta-D-Glucosyl-2-hydroxycinnamate => cis-2-Hydroxycinnamate. cis-beta-D-Glucosyl-2-hydroxycinnamate + H2O <=> cis-2-Hydroxycinnamate + D-Glucose (R04998, EC 3.2.1.21). Catalysed by beta-glucosidase: QWY21_03420.
- 3-Dehydroshikimate => 3,5-Dehydroshikimate. 3-Dehydroshikimate + NADP+ <=> 3,5-Dehydroshikimate + NADPH + H+ (R12885, EC 1.1.1.25). Catalysed by shikimate dehydrogenase: aroE (QWY21_08175).
